16bestgem Pylaiella littoralis: tetrapyrrole biosynthesis I (from glutamate)
Organism: Pylaiella littoralis
6 reactions and 17 genes.

- a tRNAglu + L-glutamate + ATP → an L-glutamyl-[tRNAGlu] + diphosphate + AMP in the cytosol. Glutamate--tRNA ligase, encoded by (P_littoralis_Contig1140_12_1) or (P_littoralis_Contig37_30_2) or (P_littoralis_Contig756_26_1) or (P_littoralis_Contig33_80_4) or (P_littoralis_Contig200_85_3) or (P_littoralis_Contig558_24_2) or (P_littoralis_Contig100_80_1) or (P_littoralis_Contig363_19_3) or (P_littoralis_Contig312_24_31).
- an L-glutamyl-[tRNAGlu] + NADPH + H+ → (S)-4-amino-5-oxopentanoate + NADP+ + a tRNAglu in the cytosol. GLUTRNAREDUCT-RXN, encoded by P_littoralis_Contig22_83_1.
- (S)-4-amino-5-oxopentanoate → 5-aminolevulinate in the cytosol. (S)-4-Amino-5-oxopentanoate 4,5-aminomutase, encoded by P_littoralis_Contig417_35_1.
- 2 5-aminolevulinate → H+ + 2 H2O + porphobilinogen in the cytosol. 5-Aminolevulinate hydro-lyase(adding 5-aminolevulinate and, encoded by (P_littoralis_Contig142_144_1) or (P_littoralis_Contig378_5_1) or (P_littoralis_Contig13_187_1) or (P_littoralis_Contig57_80_3).
- 4 porphobilinogen + H2O → preuroporphyrinogen + 4 ammonium in the cytosol. Porphobilinogen ammonia-lyase (polymerizing), encoded by P_littoralis_Contig223_19_2.
- preuroporphyrinogen → uroporphyrinogen-III + H2O in the cytosol. Hydroxymethylbilane hydro-lyase(cyclizing), encoded by P_littoralis_Contig197_97_3.